Thyroid hormone biosynthesis in Caloenas nicobarica

Class: Hormone biosynthesis. Proteins placed by automatic annotation (unreviewed entries).

Member: NAD(P)H oxidase (H2O2-forming) (EC 1.6.3.1). Genes: Duox2 (CALNIC_R14232, A0A7K6THA1)
  NADPH + O2 + H(+) = H2O2 + NADP(+) [RHEA:11260]
  NADH + O2 + H(+) = H2O2 + NAD(+) [RHEA:11264]
Member: iodide peroxidase (EC 1.11.1.8). Genes: Tpo (CALNIC_R05121, A0A7K6TB70)
  2 [thyroglobulin]-3,5-diiodo-L-tyrosine + H2O2 = [thyroglobulin]-L-thyroxine + [thyroglobulin]-dehydroalanine + 2 H2O [RHEA:48964]
  [thyroglobulin]-3-iodo-L-tyrosine + [thyroglobulin]-3,5-diiodo-L-tyrosine + H2O2 = [thyroglobulin]-3,3',5-triiodo-L-thyronine + [thyroglobulin]-dehydroalanine + 2 H2O [RHEA:48968]
  [thyroglobulin]-L-tyrosine + iodide + H2O2 + H(+) = [thyroglobulin]-3-iodo-L-tyrosine + 2 H2O [RHEA:48956]
  2 iodide + H2O2 + 2 H(+) = diiodine + 2 H2O [RHEA:23336]
  [thyroglobulin]-3-iodo-L-tyrosine + iodide + H2O2 + H(+) = [thyroglobulin]-3,5-diiodo-L-tyrosine + 2 H2O [RHEA:48960]
